A KEGG organism pathway
Organism: Dichomitus squalens (Eukaryotes > Fungi > Basidiomycetes > Agaricomycetes)
Genes are placed on KEGG's reference pathway by orthology. The organism may not use every step.

[Genes]
* DICSQDRAFT_46138: glycoside hydrolase [K12373; EC 3.2.1.52]
* DICSQDRAFT_170494: beta-hexosaminidase [K12373; EC 3.2.1.52]
* DICSQDRAFT_161732: N-acetylhexosaminidase [K12373; EC 3.2.1.52]
* DICSQDRAFT_148174: N-acetylhexosaminidase [K12373; EC 3.2.1.52]
* DICSQDRAFT_90032: glycoside hydrolase family 38 protein [K01191; EC 3.2.1.24]
* DICSQDRAFT_83411: glycoside hydrolase family 2 protein [K01192; EC 3.2.1.25]
* DICSQDRAFT_164183: glycoside hydrolase [K01192; EC 3.2.1.25]
* DICSQDRAFT_46134: glycoside hydrolase [K01192; EC 3.2.1.25]
* DICSQDRAFT_96724: glycoside hydrolase [K01192; EC 3.2.1.25]
* DICSQDRAFT_156003: hypothetical protein [K01227; EC 3.2.1.96]
* DICSQDRAFT_65986: hypothetical protein [K15923; EC 3.2.1.51]

This pathway is Other glycan degradation - Dichomitus squalens.
KEGG pathway dsq00511
Class: Metabolism > Glycan biosynthesis and metabolism
